Protein biosynthesis > ribosome biogenesis > small ribosomal subunit (SSU) > SSU proteome
Selaginella moellendorffii, MapMan bin assignment (PLAZA 5.0)

Identifier: 17.1.3.1
Parent bin: Protein biosynthesis > ribosome biogenesis > small ribosomal subunit (SSU)
Child terms with annotated genes: Protein biosynthesis > ribosome biogenesis > small ribosomal subunit (SSU) > SSU proteome > component RPSa (1); Protein biosynthesis > ribosome biogenesis > small ribosomal subunit (SSU) > SSU proteome > component RPS9 (2); Protein biosynthesis > ribosome biogenesis > small ribosomal subunit (SSU) > SSU proteome > component RPS10 (1); Protein biosynthesis > ribosome biogenesis > small ribosomal subunit (SSU) > SSU proteome > component RPS11 (1); Protein biosynthesis > ribosome biogenesis > small ribosomal subunit (SSU) > SSU proteome > component RPS12 (1); Protein biosynthesis > ribosome biogenesis > small ribosomal subunit (SSU) > SSU proteome > component RPS13 (1); Protein biosynthesis > ribosome biogenesis > small ribosomal subunit (SSU) > SSU proteome > component RPS14 (1); Protein biosynthesis > ribosome biogenesis > small ribosomal subunit (SSU) > SSU proteome > component RPS15 (1); Protein biosynthesis > ribosome biogenesis > small ribosomal subunit (SSU) > SSU proteome > component RPS15a (3); Protein biosynthesis > ribosome biogenesis > small ribosomal subunit (SSU) > SSU proteome > component RPS16 (1); Protein biosynthesis > ribosome biogenesis > small ribosomal subunit (SSU) > SSU proteome > component RPS17 (1); Protein biosynthesis > ribosome biogenesis > small ribosomal subunit (SSU) > SSU proteome > component RPS2 (1); Protein biosynthesis > ribosome biogenesis > small ribosomal subunit (SSU) > SSU proteome > component RPS18 (1); Protein biosynthesis > ribosome biogenesis > small ribosomal subunit (SSU) > SSU proteome > component RPS19 (1); Protein biosynthesis > ribosome biogenesis > small ribosomal subunit (SSU) > SSU proteome > component RPS20 (1); Protein biosynthesis > ribosome biogenesis > small ribosomal subunit (SSU) > SSU proteome > component RPS21 (1); Protein biosynthesis > ribosome biogenesis > small ribosomal subunit (SSU) > SSU proteome > component RPS23 (1); Protein biosynthesis > ribosome biogenesis > small ribosomal subunit (SSU) > SSU proteome > component RPS24 (2); Protein biosynthesis > ribosome biogenesis > small ribosomal subunit (SSU) > SSU proteome > component RPS25 (1); Protein biosynthesis > ribosome biogenesis > small ribosomal subunit (SSU) > SSU proteome > component RPS26 (1); Protein biosynthesis > ribosome biogenesis > small ribosomal subunit (SSU) > SSU proteome > component RPS27 (2); Protein biosynthesis > ribosome biogenesis > small ribosomal subunit (SSU) > SSU proteome > component RPS27a (1); Protein biosynthesis > ribosome biogenesis > small ribosomal subunit (SSU) > SSU proteome > component RPS3 (3); Protein biosynthesis > ribosome biogenesis > small ribosomal subunit (SSU) > SSU proteome > component RPS28 (1); Protein biosynthesis > ribosome biogenesis > small ribosomal subunit (SSU) > SSU proteome > component RPS29 (1); Protein biosynthesis > ribosome biogenesis > small ribosomal subunit (SSU) > SSU proteome > component RPS30 (2); Protein biosynthesis > ribosome biogenesis > small ribosomal subunit (SSU) > SSU proteome > associated component RACK1 (1); Protein biosynthesis > ribosome biogenesis > small ribosomal subunit (SSU) > SSU proteome > component RPS3a (3); Protein biosynthesis > ribosome biogenesis > small ribosomal subunit (SSU) > SSU proteome > component RPS4 (1); Protein biosynthesis > ribosome biogenesis > small ribosomal subunit (SSU) > SSU proteome > component RPS5 (3); Protein biosynthesis > ribosome biogenesis > small ribosomal subunit (SSU) > SSU proteome > component RPS6 (1); Protein biosynthesis > ribosome biogenesis > small ribosomal subunit (SSU) > SSU proteome > component RPS7 (1); Protein biosynthesis > ribosome biogenesis > small ribosomal subunit (SSU) > SSU proteome > component RPS8 (1)

Protein biosynthesis > ribosome biogenesis > small ribosomal subunit (SSU) > SSU proteome > component RPSa (1):
- SMO347G0044

Protein biosynthesis > ribosome biogenesis > small ribosomal subunit (SSU) > SSU proteome > component RPS9 (2):
- SMO268G0058
- SMO367G0344

Protein biosynthesis > ribosome biogenesis > small ribosomal subunit (SSU) > SSU proteome > component RPS10 (1):
SMO118G0336

Protein biosynthesis > ribosome biogenesis > small ribosomal subunit (SSU) > SSU proteome > component RPS11 (1):
SMO232G0127

Protein biosynthesis > ribosome biogenesis > small ribosomal subunit (SSU) > SSU proteome > component RPS12 (1):
- SMO147G0090

Protein biosynthesis > ribosome biogenesis > small ribosomal subunit (SSU) > SSU proteome > component RPS13 (1):
SMO117G0094

Protein biosynthesis > ribosome biogenesis > small ribosomal subunit (SSU) > SSU proteome > component RPS14 (1):
- SMO339G0076

Protein biosynthesis > ribosome biogenesis > small ribosomal subunit (SSU) > SSU proteome > component RPS15 (1):
SMO137G0231

Protein biosynthesis > ribosome biogenesis > small ribosomal subunit (SSU) > SSU proteome > component RPS15a (3):
SMO247G0002 SMO147G0290 SMO347G0245

Protein biosynthesis > ribosome biogenesis > small ribosomal subunit (SSU) > SSU proteome > component RPS16 (1):
SMO069G0005

Protein biosynthesis > ribosome biogenesis > small ribosomal subunit (SSU) > SSU proteome > component RPS17 (1):
- SMO137G0367

Protein biosynthesis > ribosome biogenesis > small ribosomal subunit (SSU) > SSU proteome > component RPS2 (1):
- SMO358G0414

Protein biosynthesis > ribosome biogenesis > small ribosomal subunit (SSU) > SSU proteome > component RPS18 (1):
- SMO146G0003

Protein biosynthesis > ribosome biogenesis > small ribosomal subunit (SSU) > SSU proteome > component RPS19 (1):
SMO203G0263

Protein biosynthesis > ribosome biogenesis > small ribosomal subunit (SSU) > SSU proteome > component RPS20 (1):
SMO239G0141

Protein biosynthesis > ribosome biogenesis > small ribosomal subunit (SSU) > SSU proteome > component RPS21 (1):
SMO144G0151

Protein biosynthesis > ribosome biogenesis > small ribosomal subunit (SSU) > SSU proteome > component RPS23 (1):
- SMO340G0262

Protein biosynthesis > ribosome biogenesis > small ribosomal subunit (SSU) > SSU proteome > component RPS24 (2):
- SMO117G0368
- SMO232G0020

Protein biosynthesis > ribosome biogenesis > small ribosomal subunit (SSU) > SSU proteome > component RPS25 (1):
SMO137G0158

Protein biosynthesis > ribosome biogenesis > small ribosomal subunit (SSU) > SSU proteome > component RPS26 (1):
- SMO364G0586

Protein biosynthesis > ribosome biogenesis > small ribosomal subunit (SSU) > SSU proteome > component RPS27 (2):
SMO367G0051 SMO196G0276

Protein biosynthesis > ribosome biogenesis > small ribosomal subunit (SSU) > SSU proteome > component RPS27a (1):
SMO201G0078

Protein biosynthesis > ribosome biogenesis > small ribosomal subunit (SSU) > SSU proteome > component RPS3 (3):
SMO340G0282, SMO356G0177, SMO356G0412

Protein biosynthesis > ribosome biogenesis > small ribosomal subunit (SSU) > SSU proteome > component RPS28 (1):
SMO118G0509

Protein biosynthesis > ribosome biogenesis > small ribosomal subunit (SSU) > SSU proteome > component RPS29 (1):
- SMO115G0053

Protein biosynthesis > ribosome biogenesis > small ribosomal subunit (SSU) > SSU proteome > component RPS30 (2):
SMO340G0018 SMO367G0378

Protein biosynthesis > ribosome biogenesis > small ribosomal subunit (SSU) > SSU proteome > associated component RACK1 (1):
- SMO367G0508

Protein biosynthesis > ribosome biogenesis > small ribosomal subunit (SSU) > SSU proteome > component RPS3a (3):
- SMO010G0001
- SMO339G0039
- SMO339G0073

Protein biosynthesis > ribosome biogenesis > small ribosomal subunit (SSU) > SSU proteome > component RPS4 (1):
- SMO134G0022

Protein biosynthesis > ribosome biogenesis > small ribosomal subunit (SSU) > SSU proteome > component RPS5 (3):
SMO347G0442, SMO196G0239, SMO364G0564

Protein biosynthesis > ribosome biogenesis > small ribosomal subunit (SSU) > SSU proteome > component RPS6 (1):
SMO134G0034

Protein biosynthesis > ribosome biogenesis > small ribosomal subunit (SSU) > SSU proteome > component RPS7 (1):
SMO134G0119

Protein biosynthesis > ribosome biogenesis > small ribosomal subunit (SSU) > SSU proteome > component RPS8 (1):
- SMO358G0724
